One subsystem of KBase model GCF_000010325.1, a genome-scale metabolic model of Nitratiruptor sp. SB155-2: 9 reactions and 21 genes.
The model file names no subsystems; reactions are grouped by the subsystem or pathway that their identifiers have in BiGG, VMH, KEGG or MetaCyc, so a group may be only a fragment of its pathway.

1. hydrogenase (ubiquinone-8: 2 protons), EC 1.18.99.1
   2 H+ [cytosol] + H2 [cytosol] + Ubiquinone-8 [cytosol] => 2 H+ [extracellular space] + Ubiquinol-8 [cytosol]
   Genes: NIS_RS05190 or (NIS_RS00805 and NIS_RS03930 and NIS_RS03935 and NIS_RS03915)

2. succinate dehyrdogenase
   FADH2 + Ubiquinone-8 => FAD + H+ + Ubiquinol-8  (cytosol)
   Genes: NIS_RS00030 and NIS_RS03785 and NIS_RS00055 and NIS_RS03790

3. quinone reductase, EC 1.6.5.2, 1.6.5.3
   NADH + H+ + 2-Demethylmenaquinone 8 => NAD + 2-Demethylmenaquinol 8  (cytosol)
   Genes: NIS_RS05240

4. Nitrate reductase (Ubiquinol-8), EC 1.7.99.4
   2 H+ [cytosol] + Nitrate [cytosol] + Ubiquinol-8 [cytosol] => H2O [cytosol] + 2 H+ [extracellular space] + Nitrite [cytosol] + Ubiquinone-8 [cytosol]
   Genes: NIS_RS09665 or NIS_RS09610 or (NIS_RS09495 and NIS_RS09605 and NIS_RS09600 and NIS_RS09480 and NIS_RS09595)

5. Nitrate reductase (Menaquinol-8)
   2 H+ [cytosol] + Nitrate [cytosol] + Menaquinol 8 [cytosol] <=> H2O [cytosol] + 2 H+ [extracellular space] + Nitrite [cytosol] + Menaquinone 8 [cytosol]
   Genes: NIS_RS09665 or NIS_RS09610

6. NADH dehydrogenase (menaquinone-8 & 0 protons), EC 1.6.5.3
   NADH + H+ + Menaquinone 8 => NAD + Menaquinol 8  (cytosol)
   Genes: NIS_RS05240

7. cytochrome oxidase bd (menaquinol-8: 2 protons)
   0.5 O2 [cytosol] + 2 H+ [cytosol] + Menaquinol 8 [cytosol] => H2O [cytosol] + 2 H+ [extracellular space] + Menaquinone 8 [cytosol]
   Genes: NIS_RS00805 or (NIS_RS00175 and NIS_RS08435) or NIS_RS00810 or NIS_RS03780

8. Hydrogenase (menaquinone8: 2 protons), EC 1.18.99.1
   2 H+ [cytosol] + H2 [cytosol] + Menaquinone 8 [cytosol] => 2 H+ [extracellular space] + Menaquinol 8 [cytosol]
   Genes: NIS_RS05190

9. Hydrogenase (Demethylmenaquinone-8: 2 protons), EC 1.18.99.1
   2 H+ [cytosol] + H2 [cytosol] + 2-Demethylmenaquinone 8 [cytosol] => 2 H+ [extracellular space] + 2-Demethylmenaquinol 8 [cytosol]
   Genes: NIS_RS05190

Subsystem: Oxidative Phosphorylation